A KEGG organism pathway
Organism: Plantibacter sp. PA-3-X8 (Prokaryotes > Bacteria > Actinomycetota > Plantibacter)
Genes are placed on KEGG's reference pathway by orthology. The organism may not use every step.

[Reactions]
Propanoyl-CoA <=> Propenoyl-CoA. Propanoyl-CoA + Oxygen <=> Propenoyl-CoA + Hydrogen peroxide (R12356, EC 1.3.3.6). Catalysed by acyl-CoA oxidase: EAO79_08460.
3-Oxopropanoate => Acetyl-CoA. 3-Oxopropanoate + CoA + NAD+ <=> Acetyl-CoA + CO2 + NADH + H+ (R00705, EC 1.2.1.18, 1.2.1.27). Catalysed by malonate-semialdehyde dehydrogenase (acetylating) / methylmalonate-semialdehyde dehydrogenase: EAO79_01470.
3-Oxopropanoate => Acetyl-CoA. 3-Oxopropanoate + CoA + NADP+ <=> Acetyl-CoA + CO2 + NADPH + H+ (R00706, EC 1.2.1.18). Catalysed by malonate-semialdehyde dehydrogenase (acetylating) / methylmalonate-semialdehyde dehydrogenase: EAO79_01470.
Propanoyl-CoA => (S)-Methylmalonyl-CoA. ATP + Propanoyl-CoA + HCO3- <=> ADP + Orthophosphate + (S)-Methylmalonyl-CoA (R01859, EC 6.4.1.3). Catalysed by acetyl-CoA/propionyl-CoA/long-chain acyl-CoA carboxylase, biotin carboxylase, biotin carboxyl carrier protein: EAO79_17025; propionyl-CoA/long-chain acyl-CoA carboxylase carboxyl transferase subunit: EAO79_16985.
2-Methylcitrate => (Z)-But-2-ene-1,2,3-tricarboxylate. 2-Methylcitrate <=> (Z)-But-2-ene-1,2,3-tricarboxylate + H2O (R04424, EC 4.2.1.79). Catalysed by 2-methylcitrate dehydratase: EAO79_02300.
(2S,3R)-3-Hydroxybutane-1,2,3-tricarboxylate <=> Succinate. (2S,3R)-3-Hydroxybutane-1,2,3-tricarboxylate <=> Pyruvate + Succinate (R00409, EC 4.1.3.30). Catalysed by methylisocitrate lyase: prpB (EAO79_02295).
Propanoyl-CoA <=> Propionyladenylate. Propionyladenylate + CoA <=> AMP + Propanoyl-CoA (R00926, EC 6.2.1.1). Catalysed by acetyl-CoA synthetase: acs (EAO79_18260), acs (EAO79_07580).
Propionyladenylate <=> Propanoate. ATP + Propanoate <=> Diphosphate + Propionyladenylate (R01354, EC 6.2.1.1). Catalysed by acetyl-CoA synthetase: acs.
Propanoyl phosphate <=> Propanoyl-CoA. Propanoyl-CoA + Orthophosphate <=> Propanoyl phosphate + CoA (R00921, EC 2.3.1.8). Catalysed by phosphate acetyltransferase: EAO79_18635.
Thiamin diphosphate + 2-Oxobutanoate => 2-(alpha-Hydroxypropyl)thiamine diphosphate. 2-Oxobutanoate + Thiamin diphosphate <=> 2-(alpha-Hydroxypropyl)thiamine diphosphate + CO2 (R10996, EC 1.2.4.4). Catalysed by 2-oxoisovalerate dehydrogenase E1 component subunit alpha: EAO79_02775, pdhA (EAO79_15615); 2-oxoisovalerate dehydrogenase E1 component subunit beta: EAO79_15610, EAO79_02770.
2-(alpha-Hydroxypropyl)thiamine diphosphate + Enzyme N6-(lipoyl)lysine <=> Enzyme N6-(S-propyldihydrolipoyl)lysine + Thiamin diphosphate (R10997, EC 1.2.4.4). Catalysed by 2-oxoisovalerate dehydrogenase E1 component subunit alpha: EAO79_02775, pdhA; 2-oxoisovalerate dehydrogenase E1 component subunit beta: EAO79_15610, EAO79_02770.
Enzyme N6-(S-propyldihydrolipoyl)lysine => Enzyme N6-(dihydrolipoyl)lysine + Propanoyl-CoA. Propanoyl-CoA + Enzyme N6-(dihydrolipoyl)lysine <=> CoA + Enzyme N6-(S-propyldihydrolipoyl)lysine (R10998, EC 2.3.1.168). Catalysed by 2-oxoisovalerate dehydrogenase E2 component (dihydrolipoyl transacylase): EAO79_02765, EAO79_15605.
Enzyme N6-(dihydrolipoyl)lysine => Enzyme N6-(lipoyl)lysine. Enzyme N6-(dihydrolipoyl)lysine + NAD+ <=> Enzyme N6-(lipoyl)lysine + NADH + H+ (R07618, EC 1.8.1.4). Catalysed by dihydrolipoyl dehydrogenase: lpdA (EAO79_13465).
Propanoate <=> Propanoyl phosphate. ATP + Propanoate <=> ADP + Propanoyl phosphate (R01353, EC 2.7.2.1). Catalysed by acetate kinase: EAO79_18630.
Propenoyl-CoA => Propanoyl-CoA. Propanoyl-CoA + NADP+ <=> Propenoyl-CoA + NADPH + H+ (R00919, EC 1.3.1.-). Catalysed by acrylyl-CoA reductase (NADPH): EAO79_02360.
beta-Alanine <=> 3-Oxopropanoate. beta-Alanine + 2-Oxoglutarate <=> 3-Oxopropanoate + L-Glutamate (R00908, EC 2.6.1.19). Catalysed by 4-aminobutyrate aminotransferase / (S)-3-amino-2-methylpropionate transaminase / 5-aminovalerate transaminase: gabT (EAO79_08110), gabT (EAO79_16000), EAO79_16245.
Acetyl-CoA => Malonyl-CoA. ATP + Acetyl-CoA + HCO3- <=> ADP + Orthophosphate + Malonyl-CoA (R00742, EC 6.4.1.2). Catalysed by acetyl-CoA/propionyl-CoA/long-chain acyl-CoA carboxylase, biotin carboxylase, biotin carboxyl carrier protein: EAO79_17025.
(S)-Methylmalonate semialdehyde => Propanoyl-CoA. (S)-Methylmalonate semialdehyde + CoA + NAD+ <=> Propanoyl-CoA + CO2 + NADH + H+ (R00935, EC 1.2.1.27). Catalysed by malonate-semialdehyde dehydrogenase (acetylating) / methylmalonate-semialdehyde dehydrogenase: EAO79_01470.
Succinate <=> Succinyl-CoA. ATP + Succinate + CoA <=> ADP + Orthophosphate + Succinyl-CoA (R00405, EC 6.2.1.5). Catalysed by succinyl-CoA synthetase alpha subunit: sucD (EAO79_09660); succinyl-CoA synthetase beta subunit: EAO79_09655.
2-Hydroxybutanoic acid <=> 2-Oxobutanoate. 2-Hydroxybutanoic acid + NAD+ <=> 2-Oxobutanoate + NADH + H+ (R01000, EC 1.1.1.27). Catalysed by L-lactate dehydrogenase: EAO79_02345.

[Compounds on the reference map, across all species]
Acetyl-CoA; Succinate; Thiamin diphosphate; Malonyl-CoA; Succinyl-CoA; beta-Alanine; Propanoyl-CoA; 2-Oxobutanoate; Glycerone phosphate; Propanoate; (S)-Lactate; 3-Oxopropanoate; (S)-Lactaldehyde; Propanal; Acrylic acid; Methylglyoxal; Propane-1,2-diol; (S)-Methylmalonyl-CoA; Propynoate; Lactoyl-CoA; Propenoyl-CoA; 3-Hydroxypropanoate; (R)-Methylmalonyl-CoA; Methylmalonate; 2-Methylcitrate; beta-Alanyl-CoA; Propanoyl phosphate; (Z)-But-2-ene-1,2,3-tricarboxylate; (2S,3R)-3-Hydroxybutane-1,2,3-tricarboxylate; Hydroxyacetone; 3-Hydroxypropionyl-CoA; Propane-1-ol; Propionyladenylate; 2-Hydroxybutanoic acid; 3-Oxopropionyl-CoA; (S)-Methylmalonate semialdehyde; Enzyme N6-(lipoyl)lysine; Enzyme N6-(dihydrolipoyl)lysine; 2-(alpha-Hydroxypropyl)thiamine diphosphate; Enzyme N6-(S-propyldihydrolipoyl)lysine; 2-Methyl-trans-aconitate

Name of this pathway: Propanoate metabolism - Plantibacter sp. PA-3-X8
KEGG pathway plap00640
Class: Metabolism > Carbohydrate metabolism

[Modules complete in this genome]
Methylcitrate cycle (M00982)

[Related pathways]
Glycolysis / Gluconeogenesis; Citrate cycle (TCA cycle); Glycine, serine and threonine metabolism; Cysteine and methionine metabolism; Valine, leucine and isoleucine degradation; beta-Alanine metabolism; Pyruvate metabolism; C5-Branched dibasic acid metabolism; Pantothenate and CoA biosynthesis
